Organism: Mus musculus
Source: Rat Genome Database Pathway Ontology annotations
Evidence codes: IEA electronic annotation

Genes annotated directly: IEA from KEGG (77):
- B2m (beta-2 microglobulin)
- Calr (calreticulin)
- Canx (calnexin)
- Cd4 (CD4 antigen)
- Cd74 (CD74 antigen (invariant polypeptide of major histocompatibility complex, class II antigen-associated))
- Cd8a (CD8 subunit alpha)
- Cd8b1 (CD8 subunit beta 1)
- Ciita (class II transactivator)
- Creb1 (cAMP responsive element binding protein 1)
- Ctsb (cathepsin B)
- Ctsl (cathepsin L)
- Ctss (cathepsin S)
- H2-Aa (histocompatibility 2, class II antigen A, alpha)
- H2-Ab1 (histocompatibility 2, class II antigen A, beta 1)
- H2-D1 (histocompatibility 2, D region locus 1)
- H2-DMa (histocompatibility 2, class II, locus DMa)
- H2-DMb1 (histocompatibility 2, class II, locus Mb1)
- H2-DMb2 (histocompatibility 2, class II, locus Mb2)
- H2-Ea (histocompatibility 2, class II antigen E alpha)
- H2-Eb1 (histocompatibility 2, class II antigen E beta)
- H2-K1 (histocompatibility 2, K1, K region)
- H2-M1 (histocompatibility 2, M region locus 1)
- H2-M10.1 (histocompatibility 2, M region locus 10.1)
- H2-M10.2 (histocompatibility 2, M region locus 10.2)
- H2-M10.3 (histocompatibility 2, M region locus 10.3)
- H2-M10.4 (histocompatibility 2, M region locus 10.4)
- H2-M10.5 (histocompatibility 2, M region locus 10.5)
- H2-M10.6 (histocompatibility 2, M region locus 10.6)
- H2-M11 (histocompatibility 2, M region locus 11)
- H2-M2 (histocompatibility 2, M region locus 2)
- H2-M3 (histocompatibility 2, M region locus 3)
- H2-M9 (histocompatibility 2, M region locus 9)
- H2-Oa (histocompatibility 2, O region alpha locus)
- H2-Ob (histocompatibility 2, O region beta locus)
- H2-Q1 (histocompatibility 2, Q region locus 1)
- H2-Q10 (histocompatibility 2, Q region locus 10)
- H2-Q2 (histocompatibility 2, Q region locus 2)
- H2-Q6 (histocompatibility 2, Q region locus 6)
- H2-Q7 (histocompatibility 2, Q region locus 7)
- H2-Q8 (histocompatibility 2, Q region locus 8)
- H2-T10 (histocompatibility 2, T region locus 10)
- H2-T13 (histocompatibility 2, T region locus 13)
- H2-T22 (histocompatibility 2, T region locus 22)
- H2-T23 (histocompatibility 2, T region locus 23)
- H2-T24 (histocompatibility 2, T region locus 24)
- H2-T3 (histocompatibility 2, T region locus 3)
- Hsp90aa1 (heat shock protein 90, alpha (cytosolic), class A member 1)
- Hsp90ab1 (heat shock protein 90 alpha (cytosolic), class B member 1)
- Hspa1a (heat shock protein family A (Hsp70) member 1A)
- Hspa1b (heat shock protein family A (Hsp70) member 1B)
- Hspa1l (heat shock protein 1-like)
- Hspa2 (heat shock protein family A (Hsp70) member 2)
- Hspa4 (heat shock protein family A (Hsp70) member 4)
- Hspa5 (heat shock protein family A (Hsp70) member 5)
- Hspa8 (heat shock protein family A (Hsp70) member 8)
- Ifi30 (interferon gamma inducible protein 30)
- Ifng (interferon gamma)
- Kir3dl1 (killer cell immunoglobulin-like receptor, three domains, long cytoplasmic tail, 1)
- Klrc1 (killer cell lectin-like receptor subfamily C, member 1)
- Klrc2 (killer cell lectin-like receptor subfamily C, member 2)
- Klrc3 (killer cell lectin-like receptor subfamily C, member 3)
- Klrd1 (killer cell lectin-like receptor, subfamily D, member 1)
- Lgmn (legumain)
- Nfya (nuclear transcription factor-Y alpha)
- Nfyb (nuclear transcription factor-Y beta)
- Nfyc (nuclear transcription factor-Y gamma)
- Pdia3 (protein disulfide isomerase associated 3)
- Psme1 (proteasome (prosome, macropain) activator subunit 1 (PA28 alpha))
- Psme2 (proteasome (prosome, macropain) activator subunit 2 (PA28 beta))
- Psme3 (proteaseome (prosome, macropain) activator subunit 3 (PA28 gamma, Ki))
- Rfx5 (regulatory factor X, 5 (influences HLA class II expression))
- Rfxank (regulatory factor X-associated ankyrin-containing protein)
- Rfxap (regulatory factor X-associated protein)
- Tap1 (transporter 1, ATP-binding cassette, sub-family B (MDR/TAP))
- Tap2 (transporter 2, ATP-binding cassette, sub-family B (MDR/TAP))
- Tapbp (TAP binding protein)
- Tnf (tumor necrosis factor)

Pathway: antigen processing and presentation pathway
The pathways of antigen processing and presentation assure the generation of peptides that have the structural attributes necessary for the association with and their placement near major histocompatibility complex (MHC) molecules. Protein antigens present in vesicular compartments generate class II peptides, those in cytosol, class I.
Identifier: PW:0000825
Parent terms: part of cell-mediated immunity pathway
